EMBL GEMs Paenibacillus rhizosphaerae FSL R5 0378: Reactions with no subsystem
Organism: Paenibacillus rhizosphaerae FSL R5 0378
19 reactions and 19 genes.

1. Cysteine transaminase irreversible, EC 2.6.1.3
   L-Glutamate + Mercaptopyruvate => 2-Oxoglutarate + L-Cysteine  (cytosol)
   Genes: WP_076165758.1 or WP_076170629.1

2. Cysteine lyase (nadph)
   L-Cysteine + H+ + NADPH => L-Alanine + Hydrogen sulfide + NADP+  (cytosol)
   Genes: WP_076172493.1

3. Biomass reaction
   0.000215957 10-Formyltetrahydrofolate + 0.497466 L-Alanine + 0.000215957 S-Adenosyl-L-methionine + 0.286451 L-Arginine + 0.233442 L-Asparagine + 0.233442 L-Aspartate + 52.4155 ATP + 0.00504062 Calcium + 0.00504062 Chloride + 0.000557809 CoA + 9.68419e-05 Co2+ + 0.129292 CTP + 0.000686609 Cu2+ + 0.0886878 L-Cysteine + 0.0253397 DATP + 0.0261638 DCTP + 0.0261638 DGTP + 0.0253397 DTTP + 0.000215957 FAD + 0.00650293 Fe2+ + 0.00756142 Fe3+ + 0.254849 L-Glutamine + 0.254849 L-Glutamate + 0.59329 Glycine + 0.208303 GTP + 47.0666 H2O + 0.0917461 L-Histidine + 0.281354 L-Isoleucine + 0.189029 Potassium + 0.436303 L-Leucine + 0.332324 L-Lysine + 0.148832 L-Methionine + 0.00840103 Magnesium + 0.000215957 5,10-Methylenetetrahydrofolate + 0.000669178 Mn2+ + 9.68419e-05 Menaquinol 8 + 0.00177318 NAD+ + 0.000432883 NADP+ + 0.179414 L-Phenylalanine + 0.214074 L-Proline + 0.000215957 Pyridoxal 5'-phosphate + 0.000215957 Riboflavin + 0.208977 L-Serine + 0.004201 Sulfate + 0.000215957 5,6,7,8-Tetrahydrofolate + 0.000215957 Thiamine diphosphate + 0.245675 L-Threonine + 0.0550478 L-Tryptophan + 0.133541 L-Tyrosine + 0.0968419 Undecaprenyl-diphospho-N-acetylmuramoyl-(N-acetylglucosamine)-L-ala-D-glu-meso-2,6-diaminopimeloyl-D-ala-D-ala + 0.139553 UTP + 0.409798 L-Valine + 0.000330231 Zinc => 52.2462 ADP + 52.2462 H+ + 52.242 Phosphate + 0.749462 Diphosphate  (cytosol)

4. SCYSSL
   2 Reduced glutathione + S-Sulfo-L-cysteine <=> L-Cysteine + Oxidized glutathione + H+ + Sulfite  (cytosol)

5. O succinylhomoserine lyase  L cysteine
   L-Cysteine + O-Succinyl-L-homoserine => H+ + Succinate + L Cystathionine  (cytosol)
   Genes: WP_076170649.1

6. Cystathionine g lyase
   H2O + L Cystathionine => 2-Oxobutanoate + L-Cysteine + Ammonium  (cytosol)
   Genes: WP_076170649.1

7. Cystathionine b lyase
   H2O + L Cystathionine => L-Homocysteine + Ammonium + Pyruvate  (cytosol)
   Genes: WP_076170648.1

8. 3 hydroxyacyl CoA dehydratase  3 hydroxydodecanoyl CoA
   (S)-3-Hydroxydodecanoyl-CoA <=> H2O + Trans Dodec 2 enoyl CoA  (cytosol)

9. NAD(P)H-flavin oxidoreductase, EC 1.5.1.39
   Reduced FMN + NADP+ => FMN + H+ + NADPH  (cytosol)
   Genes: WP_076171717.1 or WP_076175978.1

10. Glutathione peroxidase
   Oxidized glutathione + 2 H2O <=> 2 Reduced glutathione + Hydrogen peroxide  (extracellular space)
   Genes: WP_076173484.1

11. 3 hydroxyacyl CoA dehydrogenase  acetoacetyl CoA
   Acetoacetyl-CoA + H+ + NADH <=> NAD+ + S 3 Hydroxybutyryl CoA  (cytosol)
   Genes: WP_076165409.1 or WP_076170885.1

12. 3 hydroxyacyl CoA dehydratase  3 hydroxybutanoyl CoA
   S 3 Hydroxybutyryl CoA <=> Crotonoyl-CoA + H2O  (cytosol)

13. IMP cyclohydrolase, EC 3.5.4.10
   5-Formamido-1-(5-phospho-D-ribosyl)imidazole-4-carboxamide => H2O + IMP  (cytosol)
   Genes: WP_076176805.1

14. Acetohydroxy acid isomeroreductase, EC 1.1.1.86
   (S)-2-Acetolactate + H+ + NADPH => (R)-2,3-Dihydroxy-3-methylbutanoate + NADP+  (cytosol)
   Genes: WP_076173235.1

15. Methylmalonate semialdehyde dehydrogenase
   CoA + NAD+ + 2R 2 Methyl 3 oxopropanoate => CO2 + NADH + Propanoyl-CoA  (cytosol)
   Genes: WP_076166574.1

16. Nicotinate phosphoribosyltransferase
   Nicotinate D-ribonucleotide + Diphosphate <=> H+ + Nicotinate + 5-Phospho-alpha-D-ribose 1-diphosphate  (cytosol)
   Genes: WP_076165847.1

17. NADH oxidase, EC 1.6.3.3
   H+ + NADH + O2 => Hydrogen peroxide + NAD+  (cytosol)
   Genes: WP_076165510.1 and WP_076169291.1

18. Phosphoglycerate kinase
   3-Phospho-D-glyceroyl phosphate + ADP <=> 3-Phospho-D-glycerate + ATP  (cytosol)
   Genes: WP_076173225.1

19. Phosphoglycerate mutase, EC 5.4.2.12
   3-Phospho-D-glycerate <=> D-Glycerate 2-phosphate  (cytosol)
   Genes: WP_076167761.1 or WP_076173154.1

Genes: WP_076172493.1, WP_076165758.1, WP_076170629.1, WP_076170649.1, WP_076170648.1, WP_076171717.1, WP_076175978.1, WP_076173484.1, WP_076165409.1, WP_076170885.1, WP_076176805.1, WP_076173235.1, WP_076166574.1, WP_076165847.1, WP_076165510.1, WP_076169291.1, WP_076173225.1, WP_076167761.1, WP_076173154.1